Assembly of pre-replication complex

Organism: Daucus carota
Source: Plant Reactome R-DCA-9640882

Inferred computationally, by protein orthology, from the curated rice pathway; names of forms and residue numbers follow that pathway's proteins.

Parent pathway: G1/S transition

Steps:

Reaction 1: Binding of ORC at replication origin
Inputs: ATP + ORC1-6 + origin of replication
Outputs: Origin of replication:ORC1-6
Location: nucleoplasm
Where:
  ORC1-6 = complex of LOC108192265, Ghost homologue of ORC2, LOC108225333, DCAR_001932, LOC108207025, LOC108208106
  Origin of replication:ORC1-6 = complex of ORC1-6, origin of replication

Members (5): DCAR_001932, LOC108192265, LOC108207025, LOC108208106, LOC108225333